Gemmobacter-aquarius (paromita98/RECONSTRUCTION-OF-GENOME-SCALE-METABOLIC-MODEL): 3,8-divinyl-chlorophyllide a biosynthesis II (anaerobic)
Organism: Paragemmobacter aquarius
6 reactions and 9 genes.

- 4 H+ + UroporphyrinogenIII -> 4 CO2 + CoproporphyrinogenIII in the cytosol. Uroporphyrinogen-III carboxy-lyase (EC 4.1.1.37), encoded by NZ_CP028918_1_3032144_3031251.
- 2 S-Adenosyl-L-methionine + CoproporphyrinogenIII -> 2 CO2 + 2 L-Methionine + ProtoporphyrinogenIX + 2 5'-Deoxyadenosine in the cytosol. coproporphyrinogen-III:S-adenosyl-L-methionine oxidoreductase(decarboxylating) (EC 1.3.98.3), no gene assigned.
- H2O + ATP + Protoporphyrin + Mg <-> Phosphate + 3 H+ + ADP + Mg-protoporphyrin IX in the cytosol. Magnesium-protoporphyrin IX chelatase (EC 6.6.1.1), encoded by (NZ_CP028918_1_1061604_1064825 or NZ_CP028918_1_1114867_1111343 or NZ_CP028920_1_13319_10086 or NZ_CP028920_1_173659_170426) and NZ_CP028918_1_1131031_1130030.
- S-Adenosyl-L-methionine + Mg-protoporphyrin IX <-> S-Adenosyl-homocysteine + Mg-Protoporphyrin IX 13-monomethyl ester in the cytosol. S-adenosyl-L-methionine:magnesium-protoporphyrin-IX O-methyltransferase (EC 2.1.1.11), encoded by NZ_CP028918_1_1110326_1109664.
- 4 H+ + UroporphyrinogenI -> 4 CO2 + CoproporphyrinogenI in the cytosol. Uroporphyrinogen I carboxy-lyase (EC 4.1.1.37), encoded by NZ_CP028918_1_3032144_3031251.
- 2 H2O + 2 ATP + 2 Reducedferredoxin + Protochlorophyllide -> 2 Phosphate + 2 ADP + Chlorophyllide + 2 Oxidizedferredoxin in the cytosol. ATP-dependent ferredoxin:protochlorophyllide-a 7,8-oxidoreductase (EC 1.3.7.7), encoded by NZ_CP028918_1_1116494_1114923 and NZ_CP028918_1_1117783_1116500.